Lipids in Mycobacterium chubuense NBB4
Subsystem of EMBL GEMs Mycobacterium chubuense NBB4, a genome-scale metabolic model of Mycobacterium chubuense NBB4. It holds 6 reactions and 7 genes.
The model file names no subsystems; reactions are grouped by the subsystem or pathway that their identifiers have in BiGG, VMH, KEGG or MetaCyc, so a group may be only a fragment of its pathway.

- Acetyl-CoA + Decanoyl CoA <=> 3-Oxododecanoyl-CoA + CoA in the cytosol. Acetyl CoA C acyltransferase  decanoyl CoA (EC 2.3.1.16), encoded by WP_014817285.1.
- Acetyl-CoA + Dodecanoyl CoA n C120CoA <=> 3-Oxotetradecanoyl-CoA + CoA in the cytosol. Acetyl CoA C acyltransferase  dodecanoyl CoA, encoded by WP_014817285.1.
- O2 + 2 2-Methylbutanoyl-CoA => 2 H2O + 2 Trans-2-Methylbut-2-enoyl-CoA in the cytosol. Acyl CoA dehydrogenase  2 methylbutnoyl CoA (EC 1.3.99.2), encoded by WP_014814827.1 or WP_014816743.1.
- NAD+ + Decanoyl CoA <=> Trans-Dec-2-enoyl-CoA + H+ + NADH in the cytosol. Acyl CoA dehydrogenase  decanoyl CoA (EC 1.1.1, 1.3.99.3), encoded by WP_014805771.1 or WP_014814362.1.
- NAD+ + Dodecanoyl CoA n C120CoA <=> H+ + NADH + Trans Dodec 2 enoyl CoA in the cytosol. Acyl CoA dehydrogenase  dodecanoyl CoA, encoded by WP_014805771.1 or WP_014814362.1.
- Acetyl-CoA + 17 H+ + 6 Malonyl-CoA + 12 NADPH => 6 CO2 + 7 CoA + 5 H2O + 12 NADP+ + Tetradecanoate (n-C14:0) in the cytosol. B-ketoacyl synthetase (n-C14:0) (EC 2.3.1.41), encoded by WP_014814159.1 and WP_014815225.1.